# Pentose and glucuronate interconversions - Amycolatopsis albispora
KEGG pathway aab00040
Organism: Amycolatopsis albispora (Prokaryotes > Bacteria > Actinomycetota > Amycolatopsis)
The steps and any description are KEGG's general ones. This genome's genes are matched to them by orthology.
Class: Metabolism > Carbohydrate metabolism

Reactions
* UDP-glucose <=> UDP-glucuronate. UDP-glucose + H2O + 2 NAD+ <=> UDP-glucuronate + 2 NADH + 2 H+ (R00286, EC 1.1.1.22). Catalysed by UDPglucose 6-dehydrogenase: A4R43_07540, A4R43_28835.
* Xylitol <=> D-Xylulose. Xylitol + NAD+ <=> D-Xylulose + NADH + H+ (R01896, EC 1.1.1.14). Catalysed by L-iditol 2-dehydrogenase: A4R43_19320, A4R43_34180.
* D-Xylulose <=> D-Xylulose 5-phosphate. ATP + D-Xylulose <=> ADP + D-Xylulose 5-phosphate (R01639, EC 2.7.1.17). Catalysed by xylulokinase: A4R43_14615, A4R43_34195.
* D-Glucose 1-phosphate => UDP-glucose. UTP + D-Glucose 1-phosphate <=> Diphosphate + UDP-glucose (R00289, EC 2.7.7.9). Catalysed by UTP--glucose-1-phosphate uridylyltransferase: A4R43_24950.
* D-Fructuronate <=> D-Mannonate. D-Mannonate + NAD+ <=> D-Fructuronate + NADH + H+ (R02454, EC 1.1.1.57). Catalysed by fructuronate reductase: A4R43_02390, A4R43_38245.
* D-Mannonate <=> 2-Dehydro-3-deoxy-D-gluconate. D-Mannonate <=> 2-Dehydro-3-deoxy-D-gluconate + H2O (R05606, EC 4.2.1.8). Catalysed by mannonate dehydratase: A4R43_02385.
* L-Gulonate <=> D-Fructuronate. L-Gulonate + NAD+ <=> D-Fructuronate + NADH + H+ (R10848, EC 1.1.1.380). Catalysed by L-gulonate 5-dehydrogenase: A4R43_26040.
* L-Xylulose <=> L-Xylulose 1-phosphate. ATP + L-Xylulose <=> ADP + L-Xylulose 1-phosphate (R01902, EC 2.7.1.5). Catalysed by rhamnulokinase: A4R43_05525.
* L-Xylulose <=> L-Lyxose (R01906, EC 5.3.1.-). Catalysed by L-rhamnose isomerase / sugar isomerase: A4R43_22580.
* D-Xylose <=> D-Xylulose (R01432, EC 5.3.1.5). Catalysed by xylose isomerase: A4R43_40700.
* Pectate => 4-(4-Deoxy-alpha-D-gluc-4-enuronosyl)-D-galacturonate. Pectate <=> 4-(4-Deoxy-alpha-D-gluc-4-enuronosyl)-D-galacturonate + Pectate (R02361, EC 4.2.2.2). Catalysed by pectate lyase: A4R43_00200; pectate lyase: A4R43_03300.
* D-Ribulose 5-phosphate <=> D-Xylulose 5-phosphate (R01529, EC 5.1.3.1). Catalysed by ribulose-phosphate 3-epimerase: A4R43_04810.
* D-Arabinose <=> D-Ribulose (R01577, EC 5.3.1.3). Catalysed by L-fucose/D-arabinose isomerase: A4R43_14620.
* D-Ribulose <=> D-Ribulose 5-phosphate. ATP + D-Ribulose <=> ADP + D-Ribulose 5-phosphate (R01526, EC 2.7.1.47). Catalysed by D-ribulokinase: A4R43_26640, A4R43_36865.
* D-Ribulose 1-phosphate <=> Glycerone phosphate + Glycolaldehyde (R12696, EC 4.1.2.17). Catalysed by L-fuculose-phosphate aldolase: A4R43_36910.
* L-Arabinose <=> L-Ribulose (R01761, EC 5.3.1.4). Catalysed by L-arabinose isomerase: A4R43_03825.
* L-Ribulose 5-phosphate <=> D-Xylulose 5-phosphate (R05850, EC 5.1.3.4). Catalysed by L-ribulose-5-phosphate 4-epimerase: A4R43_02460.
